Gut microbiome atlas model msp_0252: Reactions with no subsystem (part 3 of 3)
Organism: unclassified Ruminiclostridium (metagenomic species pangenome msp_0252)
429 reactions.

292. 3-oxoacyl-[acyl-carrier-protein] reductase (n-C18:0) (rxn07992), EC 1.1.1.100
   NADPH + H+ + 3-Oxooctadecanoyl-[acyl-carrier protein] → NADP + R-3-Hydroxyoctadecanoyl-acyl-carrierprotein-  (cytosol)

293. 3-oxoacyl-[acyl-carrier-protein] reductase (n-C18:1) (rxn07993), EC 1.1.1.100
   NADPH + H+ + 3-oxo-cis-vacc-11-enoyl-[acyl-carrier protein] → NADP + (R)-3-hydroxy-cis-vacc-11-enoyl-[acyl-carrier protein]  (cytosol)

294. 3-oxoacyl-[acyl-carrier-protein] reductase (n-C4:0) (rxn07994), EC 1.1.1.100
   NADPH + H+ + Acetoacetyl-ACP → NADP + (R)-3-Hydroxyacyl-[acyl-carrier protein]  (cytosol)

295. 4-amino-2-methyl-5-phosphomethylpyrimidine synthetase (rxn08131)
   H2O + NAD + AIR → NADH + 2 Formate + 4 H+ + 4-Amino-5-phosphomethyl-2-methylpyrimidine  (cytosol)

296. Biotin synthase (rxn08180), EC 2.8.1.6
   S-Adenosyl-L-methionine + S + Dethiobiotin → L-Methionine + H+ + BIOT + 5'-Deoxyadenosine  (cytosol)

297. diacylglycerol kinase (n-C12:0) (rxn08294), EC 2.7.1.107
   ATP + 1,2-Diacyl-sn-glycerol didodecanoyl → ADP + 1,2-didodecanoyl-sn-glycerol 3-phosphate  (cytosol)

298. diacylglycerol kinase (n-C14:0) (rxn08295), EC 2.7.1.107
   ATP + 1,2-Diacyl-sn-glycerol ditetradecanoyl → ADP + 1,2-ditetradecanoyl-sn-glycerol 3-phosphate  (cytosol)

299. diacylglycerol kinase (n-C14:1) (rxn08296), EC 2.7.1.107
   ATP + 1,2-Diacyl-sn-glycerol ditetradec-7-enoyl → ADP + 1,2-ditetradec-7-enoyl-sn-glycerol 3-phosphate  (cytosol)

300. diacylglycerol kinase (n-C16:0) (rxn08297), EC 2.7.1.107
   ATP + 1,2-Diacyl-sn-glycerol dihexadecanoyl → ADP + 1,2-dihexadecanoyl-sn-glycerol 3-phosphate  (cytosol)

301. diacylglycerol kinase (n-C16:1) (rxn08298), EC 2.7.1.107
   ATP + 1,2-Diacyl-sn-glycerol dihexadec-9-enoyl → ADP + 1,2-dihexadec-9-enoyl-sn-glycerol 3-phosphate  (cytosol)

302. diacylglycerol kinase (n-C18:0) (rxn08299), EC 2.7.1.107
   ATP + 1,2-Diacyl-sn-glycerol dioctadecanoyl → ADP + 1,2-dioctadecanoyl-sn-glycerol 3-phosphate  (cytosol)

303. diacylglycerol kinase (n-C18:1) (rxn08300), EC 2.7.1.107
   ATP + 1,2-Diacyl-sn-glycerol dioctadec-11-enoyl → ADP + 1,2-dioctadec-11-enoyl-sn-glycerol 3-phosphate  (cytosol)

304. enoyl-[acyl-carrier-protein] reductase (NADH) (n-C12:1) (rxn08386), EC 1.3.1.9
   NADH + H+ + trans-3-cis-5-dodecenoyl-[acyl-carrier protein] → NAD + cis-dodec-5-enoyl-[acyl-carrier protein]  (cytosol)

305. enoyl-[acyl-carrier-protein] reductase (NADPH) (n-C12:1) (rxn08387), EC 1.3.1.10
   NADPH + H+ + trans-3-cis-5-dodecenoyl-[acyl-carrier protein] → NADP + cis-dodec-5-enoyl-[acyl-carrier protein]  (cytosol)

306. enoyl-[acyl-carrier-protein] reductase (NADH) (n-C14:1) (rxn08390), EC 1.3.1.9
   NADH + H+ + trans-3-cis-7-myristoleoyl-[acyl-carrier protein] → NAD + Tetradecenoyl-ACP  (cytosol)

307. enoyl-[acyl-carrier-protein] reductase (NADPH) (n-C14:1) (rxn08391), EC 1.3.1.10
   NADPH + H+ + trans-3-cis-7-myristoleoyl-[acyl-carrier protein] → NADP + Tetradecenoyl-ACP  (cytosol)

308. enoyl-[acyl-carrier-protein] reductase (NADH) (n-C16:1) (rxn08394), EC 1.3.1.9
   NADH + H+ + trans-3-cis-9-palmitoleoyl-[acyl-carrier protein] → NAD + Hexadecenoyl-ACP  (cytosol)

309. enoyl-[acyl-carrier-protein] reductase (NADPH) (n-C16:1) (rxn08395), EC 1.3.1.10
   NADPH + H+ + trans-3-cis-9-palmitoleoyl-[acyl-carrier protein] → NADP + Hexadecenoyl-ACP  (cytosol)

310. enoyl-[acyl-carrier-protein] reductase (NADH) (n-C18:0) (rxn08396), EC 1.3.1.9
   NADH + H+ + trans-octadec-2-enoyl-[acyl-carrier protein] → NAD + Octadecanoyl-ACP  (cytosol)

311. enoyl-[acyl-carrier-protein] reductase (NADPH) (n-C18:0) (rxn08397), EC 1.3.1.10
   NADPH + H+ + trans-octadec-2-enoyl-[acyl-carrier protein] → NADP + Octadecanoyl-ACP  (cytosol)

312. enoyl-[acyl-carrier-protein] reductase (NADH) (n-C18:1) (rxn08398), EC 1.3.1.9
   NADH + H+ + trans-3-cis-11-vacceoyl-[acyl-carrier protein] → NAD + Octadecenoyl-ACP  (cytosol)

313. enoyl-[acyl-carrier-protein] reductase (NADPH) (n-C18:1) (rxn08399), EC 1.3.1.10
   NADPH + H+ + trans-3-cis-11-vacceoyl-[acyl-carrier protein] → NADP + Octadecenoyl-ACP  (cytosol)

314. 3-hydroxyacyl-CoA dehydratase (3-hydroxyoctadecanoyl-CoA) (rxn08413), EC 4.2.1.17
   H2O + (2E)-Octadecenoyl-CoA → (S)-3-Hydroxyoctadecanoyl-CoA  (cytosol)

315. Lysophospholipase L1 (2-acylglycerophosphoethanolamine, n-C12:0) (periplasm) (rxn08803), EC 3.1.1.5
   H2O + 1-Acyl-sn-glycero-3-phosphoethanolamine dodecanoyl → H+ + Glycerophosphoethanolamine + ddca  (cytosol)

316. Lysophospholipase L1 (2-acylglycerophosphoethanolamine, n-C14:0) (periplasm) (rxn08804), EC 3.1.1.5
   H2O + 1-Acyl-sn-glycero-3-phosphoethanolamine tetradecanoyl → H+ + Glycerophosphoethanolamine + Myristic acid  (cytosol)

317. Lysophospholipase L1 (2-acylglycerophosphoethanolamine, n-C14:1) (periplasm) (rxn08805), EC 3.1.1.5
   H2O + 1-Acyl-sn-glycero-3-phosphoethanolamine tetradec-7-enoyl → H+ + Glycerophosphoethanolamine + tetradecenoate  (cytosol)

318. Lysophospholipase L1 (2-acylglycerophosphoethanolamine, n-C16:0) (periplasm) (rxn08806), EC 3.1.1.5
   H2O + 1-Acyl-sn-glycero-3-phosphoethanolamine hexadecanoyl → H+ + Palmitate + Glycerophosphoethanolamine  (cytosol)

319. Lysophospholipase L1 (2-acylglycerophosphoethanolamine, n-C16:1) (periplasm) (rxn08807), EC 3.1.1.5
   H2O + 1-Acyl-sn-glycero-3-phosphoethanolamine hexadec-9-enoyl → H+ + Glycerophosphoethanolamine + hexadecenoate  (cytosol)

320. Lysophospholipase L1 (2-acylglycerophosphoethanolamine, n-C18:0) (periplasm) (rxn08808), EC 3.1.1.5
   H2O + H+ + L-2-Lysophosphatidylethanolamine → Glycerophosphoethanolamine + ocdca  (cytosol)

321. Lysophospholipase L1 (2-acylglycerophosphoethanolamine, n-C18:1) (periplasm) (rxn08809), EC 3.1.1.5
   H2O + L-2-Lysophosphatidylethanolamine → H+ + Glycerophosphoethanolamine + octadecenoate  (cytosol)

322. Lysophospholipase L1 (2-acylglycerophosphoglycerol, n-C12:0) (periplasm) (rxn08810), EC 3.1.1.5
   H2O + 1-Acyl-sn-glycero-3-phosphoglycerol dodecanoyl → H+ + ddca + Glycerophosphoglycerol  (cytosol)

323. Lysophospholipase L1 (2-acylglycerophosphoglycerol, n-C14:0) (periplasm) (rxn08811), EC 3.1.1.5
   H2O + 1-Acyl-sn-glycero-3-phosphoglycerol tetradecanoyl → H+ + Glycerophosphoglycerol + Myristic acid  (cytosol)

324. Lysophospholipase L1 (2-acylglycerophosphoglycerol, n-C14:1) (periplasm) (rxn08812), EC 3.1.1.5
   H2O + 1-Acyl-sn-glycero-3-phosphoglycerol tetradec-7-enoyl → H+ + Glycerophosphoglycerol + tetradecenoate  (cytosol)

325. Lysophospholipase L1 (2-acylglycerophosphoglycerol, n-C16:0) (periplasm) (rxn08813), EC 3.1.1.5
   H2O + 1-Acyl-sn-glycero-3-phosphoglycerol hexadecanoyl → H+ + Palmitate + Glycerophosphoglycerol  (cytosol)

326. Lysophospholipase L1 (2-acylglycerophosphoglycerol, n-C16:1) (periplasm) (rxn08814), EC 3.1.1.5
   H2O + 1-Acyl-sn-glycero-3-phosphoglycerol hexadec-9-enoyl → H+ + Glycerophosphoglycerol + hexadecenoate  (cytosol)

327. Lysophospholipase L1 (2-acylglycerophosphoglycerol, n-C18:0) (periplasm) (rxn08815), EC 3.1.1.5
   H2O + 1-Acyl-sn-glycero-3-phosphoglycerol octadecanoyl → H+ + ocdca + Glycerophosphoglycerol  (cytosol)

328. Lysophospholipase L1 (2-acylglycerophosphoglycerol, n-C18:1) (periplasm) (rxn08816), EC 3.1.1.5
   H2O + 1-Acyl-sn-glycero-3-phosphoglycerol octadec-11-enoyl → H+ + Glycerophosphoglycerol + octadecenoate  (cytosol)

329. Lysophospholipase L2 (2-acylglycerophosphotidate, n-C12:0) (rxn08817), EC 3.1.1.5
   H2O + 2-dodecanoyl-sn-glycerol 3-phosphate → H+ + Glycerol-3-phosphate + ddca  (cytosol)

330. Lysophospholipase L2 (2-acylglycerophosphotidate, n-C14:0) (rxn08818), EC 3.1.1.5
   H2O + 2-tetradecanoyl-sn-glycerol 3-phosphate → H+ + Glycerol-3-phosphate + Myristic acid  (cytosol)

331. Lysophospholipase L2 (2-acylglycerophosphotidate, n-C14:1) (rxn08819), EC 3.1.1.5
   H2O + 2-tetradec-7-enoyl-sn-glycerol 3-phosphate → H+ + Glycerol-3-phosphate + tetradecenoate  (cytosol)

332. Lysophospholipase L2 (2-acylglycerophosphotidate, n-C16:0) (rxn08820), EC 3.1.1.5
   H2O + 2-hexadecanoyl-sn-glycerol 3-phosphate → H+ + Glycerol-3-phosphate + Palmitate  (cytosol)

333. Lysophospholipase L2 (2-acylglycerophosphotidate, n-C16:1) (rxn08821), EC 3.1.1.5
   H2O + 2-hexadec-9-enoyl-sn-glycerol 3-phosphate → H+ + Glycerol-3-phosphate + hexadecenoate  (cytosol)

334. Lysophospholipase L2 (2-acylglycerophosphotidate, n-C18:0) (rxn08822), EC 3.1.1.5
   H2O + 2-octadecanoyl-sn-glycerol 3-phosphate → H+ + Glycerol-3-phosphate + ocdca  (cytosol)

335. Lysophospholipase L2 (2-acylglycerophosphotidate, n-C18:1) (rxn08823), EC 3.1.1.5
   H2O + 2-octadec-11-enoyl-sn-glycerol 3-phosphate → H+ + Glycerol-3-phosphate + octadecenoate  (cytosol)

336. Lysophospholipase L2 (2-acylglycerophosphoethanolamine, n-C12:0) (rxn08838), EC 3.1.1.5
   H2O + 2-Acyl-sn-glycero-3-phosphoethanolamine dodecanoyl → H+ + Glycerophosphoethanolamine + ddca  (cytosol)

337. Lysophospholipase L2 (2-acylglycerophosphoethanolamine, n-C14:0) (rxn08839), EC 3.1.1.5
   H2O + 2-Acyl-sn-glycero-3-phosphoethanolamine tetradecanoyl → H+ + Glycerophosphoethanolamine + Myristic acid  (cytosol)

338. Lysophospholipase L2 (2-acylglycerophosphoethanolamine, n-C14:1) (rxn08840), EC 3.1.1.5
   H2O + 2-Acyl-sn-glycero-3-phosphoethanolamine tetradec-7-enoyl → H+ + Glycerophosphoethanolamine + tetradecenoate  (cytosol)

339. Lysophospholipase L2 (2-acylglycerophosphoethanolamine, n-C16:0) (rxn08841), EC 3.1.1.5
   H2O + 2-Acyl-sn-glycero-3-phosphoethanolamine (n-C16:0) → H+ + Palmitate + Glycerophosphoethanolamine  (cytosol)

340. Lysophospholipase L2 (2-acylglycerophosphoethanolamine, n-C16:1) (rxn08842), EC 3.1.1.5
   H2O + 2-Acyl-sn-glycero-3-phosphoethanolamine hexadec-9-enoyl → H+ + Glycerophosphoethanolamine + hexadecenoate  (cytosol)

341. Lysophospholipase L2 (2-acylglycerophosphoethanolamine, n-C18:0) (rxn08843), EC 3.1.1.5
   H2O + 2-Acyl-sn-glycero-3-phosphoethanolamine (n-C18:0) → H+ + Glycerophosphoethanolamine + ocdca  (cytosol)

342. Lysophospholipase L2 (2-acylglycerophosphoethanolamine, n-C18:1) (rxn08844), EC 3.1.1.5
   H2O + 2-Acyl-sn-glycero-3-phosphoethanolamine octadec-11-enoyl → H+ + Glycerophosphoethanolamine + octadecenoate  (cytosol)

343. Lysophospholipase L2 (2-acylglycerophosphoglycerol, n-C12:0) (rxn08845), EC 3.1.1.5
   H2O + 2-Acyl-sn-glycero-3-phosphoglycerol dodecanoyl → H+ + ddca + Glycerophosphoglycerol  (cytosol)

344. Lysophospholipase L2 (2-acylglycerophosphoglycerol, n-C14:0) (rxn08846), EC 3.1.1.5
   H2O + 2-Acyl-sn-glycero-3-phosphoglycerol tetradecanoyl → H+ + Glycerophosphoglycerol + Myristic acid  (cytosol)

345. Lysophospholipase L2 (2-acylglycerophosphoglycerol, n-C14:1) (rxn08847), EC 3.1.1.5
   H2O + 2-Acyl-sn-glycero-3-phosphoglycerol tetradec-7-enoyl → H+ + Glycerophosphoglycerol + tetradecenoate  (cytosol)

346. Lysophospholipase L2 (2-acylglycerophosphoglycerol, n-C16:0) (rxn08848), EC 3.1.1.5
   H2O + 2-Acyl-sn-glycero-3-phosphoglycerol hexadecanoyl → H+ + Palmitate + Glycerophosphoglycerol  (cytosol)

347. Lysophospholipase L2 (2-acylglycerophosphoglycerol, n-C16:1) (rxn08849), EC 3.1.1.5
   H2O + 2-Acyl-sn-glycero-3-phosphoglycerol hexadec-9-enoyl → H+ + Glycerophosphoglycerol + hexadecenoate  (cytosol)

348. Lysophospholipase L2 (2-acylglycerophosphoglycerol, n-C18:0) (rxn08850), EC 3.1.1.5
   H2O + 2-Acyl-sn-glycero-3-phosphoglycerol octadecanoyl → H+ + ocdca + Glycerophosphoglycerol  (cytosol)

349. Lysophospholipase L2 (2-acylglycerophosphoglycerol, n-C18:1) (rxn08851), EC 3.1.1.5
   H2O + 2-Acyl-sn-glycero-3-phosphoglycerol octadec-11-enoyl → H+ + Glycerophosphoglycerol + octadecenoate  (cytosol)

350. Lysyl-tRNA synthetase (rxn08857), EC 6.1.1.6
   ATP + L-Lysine + H+ + tRNA(Lys) → PPi + AMP + L-Lysine-tRNA (Lys)  (cytosol)

351. murein L,D-carboxypeptidase (murein5px4p) (periplasm) (rxn08926), EC 3.4.17.13
   H2O + two disacharide linked murein units, pentapeptide crosslinked tetrapeptide (A2pm->D-ala) (middle of chain) ⇌ Ala-Ala + two disacharide linked murein units, tripeptide crosslinked tetrapeptide (A2pm->D-ala) (middle of chain)  (cytosol)

352. murein L,D-carboxypeptidase (murein5p5p) (periplasm) (rxn08928), EC 3.4.17.13
   H2O + two linked disacharide pentapeptide murein units (uncrosslinked, middle of chain) ⇌ Ala-Ala + two linked disacharide pentapeptide and tripeptide murein units (uncrosslinked, middle of chain)  (cytosol)

353. 5'-nucleotidase (dIMP) (rxn09010), EC 3.1.3.5
   H2O + dIMP → Phosphate + H+ + Deoxyinosine  (cytosol)

354. Nucleoside triphosphate tripolyhydrolase (rxn09016), EC 3.1.5.1
   H2O + GTP → H+ + Guanosine + Triphosphate  (cytosol)

355. polyphosphate kinase (rxn09176), EC 2.7.4.1
   ATP + Phosphate + H+ ⇌ ADP + PPi  (cytosol)

356. UDP-N-acetyl-D-glucosamine pyrophosphohydrolase (periplasm) (rxn09341), EC 3.6.1.45
   H2O + UDP-N-acetylglucosamine → UMP + N-Acetyl-D-glucosamine1-phosphate  (cytosol)

357. N-acetyl-D-glucosamine 1-phosphatase (periplasm) (rxn08038), EC 3.1.3.10
   H2O + N-Acetyl-D-glucosamine1-phosphate → Phosphate + H+ + N-Acetyl-D-glucosamine  (cytosol)

358. UDPgalactose pyrophosphohydrolase (rxn09348), EC 3.6.1.45
   H2O + UDP-galactose → UMP + D-Galactose 1-phosphate  (cytosol)

359. D-galactose 1-phosphatase (rxn08571), EC 3.1.3.10
   H2O + D-Galactose 1-phosphate → Phosphate + H+ + Galactose  (cytosol)

360. UDP-D-glucuronate pyrophosphohydrolase (periplasm) (rxn09355), EC 3.6.1.45
   H2O + UDPglucuronate → UMP + D-Glucuronate 1-phosphate  (cytosol)

361. L-sorbitol dehydrogenase (L-sorbose-producing) (rxn09395), EC 1.1.1.14
   NADH + H+ + L-Sorbose → NAD + D-Gulitol  (cytosol)

362. 1,4-alpha-glucan branching enzyme (rxn09399), EC 2.4.1.18
   Amylose ⇌ Glycogen  (cytosol)

363. cpd00155 phosphorylase (rxn05740), EC 2.4.1.1
   Phosphate + H+ + Glycogen ⇌ Glucose-1-phosphate + glycogen(n-1)  (cytosol)

364. glycogen phosphorylase (rxn10363), EC 2.4.1.1
   Phosphate + H+ + branching glycogen ⇌ Glucose-1-phosphate + glycogen(n-1)branch  (cytosol)

365. glycogen synthase (ADPGlc) (rxn08615), EC 2.4.1.21
   ADPglucose + glycogen(n-1) ⇌ ADP + Glycogen  (cytosol)

366. 1,4-alpha-glucan branching enzyme (glycogen -> bglycogen) (rxn08605), EC 2.4.1.18
   Glycogen ⇌ branching glycogen  (cytosol)

367. glutamate-5-semialdehyde dehydrogenase (rxn09412), EC 1.2.1.41
   NADH + L-Glutamyl 5-phosphate ⇌ NAD + Phosphate + L-Glutamate5-semialdehyde  (cytosol)

368. 3-hydroxyacyl-CoA dehydratase (3-hydroxyhexacosyl-CoA), peroxisomal (rxn09473), EC 4.2.1.17
   H2O + trans-Hexacos-2-enoyl-CoA ⇌ (S)-3-Hydroxyhexacosyl-CoA  (cytosol)

369. biotin synthase (rxn09531), EC 2.8.1.6
   S + Dethiobiotin → 2 H+ + BIOT  (cytosol)

370. mevalonate kinase (gtp) (rxn09615), EC 2.7.1.36
   GTP + Mevalonic acid → GDP + 5-phosphomevalonate  (cytosol)

371. cytosine 5-methyltransferase (rxn09888), EC 2.1.1.37
   S-Adenosyl-L-methionine + Cytosine → S-Adenosyl-homocysteine + H+ + 5-Methylcytosine  (cytosol)

372. dihydroxy-acid dehydratase (2,3-dihydroxy-3-methylpentanoate) (rxn09889), EC 4.2.1.9
   2,3-Dihydroxy-3-methylvalerate → H2O + (R)-2-Oxo-3-methylpentanoate  (cytosol)

373. alpha-amylase (rxn09952), EC 3.2.1.1
   Starch ⇌ Dextrin  (cytosol)

374. alpha-N-arabinofuranosidase (rxn09988), EC 3.2.1.55
   2 H2O + Arabinan ⇌ 3 L-Arabinose  (cytosol)

375. xylan 1,4-beta-xylosidase (rxn09995), EC 3.2.1.37
   H2O + 1,4-beta-D-Xylan ⇌ Xylose  (cytosol)

376. dCMP deaminase (CMP) (rxn10054), EC 3.5.4.12
   H2O + CMP + H+ → NH3 + UMP  (cytosol)

377. NAD kinase (GTP) (rxn10056), EC 2.7.1.23
   NAD + GTP → NADP + GDP  (cytosol)

378. NAD kinase (dGTP) (rxn10058), EC 2.7.1.23
   NAD + dGTP → NADP + dGDP  (cytosol)

379. NAD kinase (dTTP) (rxn10060), EC 2.7.1.23
   NAD + TTP → NADP + dTDP  (cytosol)

380. cob(I)alamin adenosyltransferase (rxn10091), EC 2.5.1.17
   H2O + ATP + Cbl ⇌ Phosphate + PPi + Calomide  (cytosol)

381. Phosphatidylglycerol phosphate phosphatase (Ecoli) (rxn10107), EC 3.1.3.27
   H2O + Phosphatidylglycerophosphate → Phosphate + H+ + Phospatidylglycerol (Ecoli)  (cytosol)

382. CDP-glycerol:poly(glycerophosphate) glycerophosphotransferase (rxn10192), EC 2.7.8.12
   45 CDPglycerol + N-Acetyl-beta-D-mannosaminyl-1,4-N-acetyl-D- glucosaminyldiphosphoundecaprenol → 45 CMP + Prenol-45n teichoic acid  (cytosol)

383. Poly(glycerol-phosphate) alpha-glucosyltransferase (rxn10193), EC 2.4.1.52
   45 UDP-glucose + Prenol-45n teichoic acid → 45 UDP + Prenol-45n teichoic acid-glucose substituted  (cytosol)

384. Teichoic acid (unsubstituted) export (rxn10194), EC 3.6.3.40
   Prenol-45n teichoic acid + Peptidoglycan polymer (n-1 subunits) → Undecaprenylphosphate + glycerol teichoic acid (n=45), linked, unsubstituted  (cytosol)

385. Teichoic acid (D-alanine substituted) export (rxn10196), EC 3.6.3.40
   Prenol-45n teichoic acid-alanine substituted + Peptidoglycan polymer (n-1 subunits) → Undecaprenylphosphate + glycerol teichoic acid (n=45), linked, D-ala substituted  (cytosol)

386. isoheptadecanoyl-Diacylglycerol kinase (rxn10253), EC 2.7.1.107
   ATP + 1,2-Diisoheptadecanoyl-sn-glycerol → ADP + 1,2-diisoheptadecanoyl-sn-glycerol 3-phosphate  (cytosol)

387. anteisoheptadecanoyl-Diacylglycerol kinase (rxn10254), EC 2.7.1.107
   ATP + 1,2-Dianteisoheptadecanoyl-sn-glycerol → ADP + 1,2-dianteisoheptadecanoyl-sn-glycerol 3-phosphate  (cytosol)

388. isotetradecanoyl-Diacylglycerol kinase (rxn10255), EC 2.7.1.107
   ATP + 1,2-Diisotetradecanoyl-sn-glycerol → ADP + 1,2-diisotetradecanoyl-sn-glycerol 3-phosphate  (cytosol)

389. isopentadecanoyl-Diacylglycerol kinase (rxn10256), EC 2.7.1.107
   ATP + 1,2-Diisopentadecanoyl-sn-glycerol → ADP + 1,2-diisopentadecanoyl-sn-glycerol 3-phosphate  (cytosol)

390. anteisopentadecanoyl-Diacylglycerol kinase (rxn10257), EC 2.7.1.107
   ATP + 1,2-Dianteisopentadecanoyl-sn-glycerol → ADP + 1,2-dianteisopentadecanoyl-sn-glycerol 3-phosphate  (cytosol)

391. isohexadecanoyl-Diacylglycerol kinase (rxn10258), EC 2.7.1.107
   ATP + 1,2-Diisohexadecanoyl-sn-glycerol → ADP + 1,2-diisohexadecanoyl-sn-glycerol 3-phosphate  (cytosol)

392. palmitoyl-lipoteichoic acid synthesis (n=24), linked, unsubstituted (rxn10289), EC 2.7.8.12
   24 CDPglycerol + Diglucosyl-1,2 dipalmitoylglycerol → 24 CMP + Palmitoyllipoteichoic acid (n=24), linked, unsubstituted  (cytosol)

393. palmitoyl-lipoteichoic acid synthesis (n=24), linked, glucose substituted (rxn10298), EC 2.4.1.52
   24 UDP-glucose + Palmitoyllipoteichoic acid (n=24), linked, unsubstituted → 24 UDP + Palmitoyllipoteichoic acid (n=24), linked, glucose substituted  (cytosol)

394. myristoyl-lipoteichoic acid synthesis (n=24), linked, unsubstituted (rxn10290), EC 2.7.8.12
   24 CDPglycerol + Diglucosyl-1,2 dimyristoylglycerol → 24 CMP + Myristoyllipoteichoic acid (n=24), linked, unsubstituted  (cytosol)

395. myristoyl-lipoteichoic acid synthesis (n=24), linked, glucose substituted (rxn10299), EC 2.4.1.52
   24 UDP-glucose + Myristoyllipoteichoic acid (n=24), linked, unsubstituted → 24 UDP + Myristoyllipoteichoic acid (n=24), linked, glucose substituted  (cytosol)

396. stearoyl-lipoteichoic acid synthesis (n=24), linked, unsubstituted (rxn10291), EC 2.7.8.12
   24 CDPglycerol + Diglucosyl-1,2 distearoylglycerol → 24 CMP + Stearoyllipoteichoic acid (n=24), linked, unsubstituted  (cytosol)

397. stearoyl-lipoteichoic acid synthesis (n=24), linked, glucose substituted (rxn10300), EC 2.4.1.52
   24 UDP-glucose + Stearoyllipoteichoic acid (n=24), linked, unsubstituted → 24 UDP + Stearoyllipoteichoic acid (n=24), linked, glucose substituted  (cytosol)

398. isoheptadecanoyl-lipoteichoic acid synthesis (n=24), linked, unsubstituted (rxn10292), EC 2.7.8.12
   24 CDPglycerol + Diglucosyl-1,2 diisoheptadecanoylglycerol → 24 CMP + Isoheptadecanoyllipoteichoic acid (n=24), linked, unsubstituted  (cytosol)

399. isoheptadecanoyl-lipoteichoic acid synthesis (n=24), linked, glucose substituted (rxn10301), EC 2.4.1.52
   24 UDP-glucose + Isoheptadecanoyllipoteichoic acid (n=24), linked, unsubstituted → 24 UDP + Isoheptadecanoyllipoteichoic acid (n=24), linked, glucose substituted  (cytosol)

400. anteisoheptadecanoyl-lipoteichoic acid synthesis (n=24), linked, unsubstituted (rxn10293), EC 2.7.8.12
   24 CDPglycerol + Diglucosyl-1,2 dianteisoheptadecanoylglycerol → 24 CMP + Anteisoheptadecanoyllipoteichoic acid (n=24), linked, unsubstituted  (cytosol)

401. anteisoheptadecanoyl-lipoteichoic acid synthesis (n=24), linked, glucose substituted (rxn10302), EC 2.4.1.52
   24 UDP-glucose + Anteisoheptadecanoyllipoteichoic acid (n=24), linked, unsubstituted → 24 UDP + Anteisoheptadecanoyllipoteichoic acid (n=24), linked, glucose substituted  (cytosol)

402. isotetradecanoyl-lipoteichoic acid synthesis (n=24), linked, unsubstituted (rxn10294), EC 2.7.8.12
   24 CDPglycerol + Diglucosyl-1,2 diisotetradecanoylglycerol → 24 CMP + Isotetradecanoyllipoteichoic acid (n=24), linked, unsubstituted  (cytosol)

403. isotetradecanoyl-lipoteichoic acid synthesis (n=24), linked, glucose substituted (rxn10303), EC 2.4.1.52
   24 UDP-glucose + Isotetradecanoyllipoteichoic acid (n=24), linked, unsubstituted → 24 UDP + Isotetradecanoyllipoteichoic acid (n=24), linked, glucose substituted  (cytosol)

404. isopentadecanoyl-lipoteichoic acid synthesis (n=24), linked, unsubstituted (rxn10295), EC 2.7.8.12
   24 CDPglycerol + Diglucosyl-1,2 diisopentadecanoylglycerol → 24 CMP + Isopentadecanoyllipoteichoic acid (n=24), linked, unsubstituted  (cytosol)

405. isopentadecanoyl-lipoteichoic acid synthesis (n=24), linked, glucose substituted (rxn10304), EC 2.4.1.52
   24 UDP-glucose + Isopentadecanoyllipoteichoic acid (n=24), linked, unsubstituted → 24 UDP + Isopentadecanoyllipoteichoic acid (n=24), linked, glucose substituted  (cytosol)

406. anteisopentadecanoyl-lipoteichoic acid synthesis (n=24), linked, unsubstituted (rxn10296), EC 2.7.8.12
   24 CDPglycerol + Diglucosyl-1,2 dianteisopentadecanoylglycerol → 24 CMP + Anteisopentadecanoyllipoteichoic acid (n=24), linked, unsubstituted  (cytosol)

407. anteisopentadecanoyl-lipoteichoic acid synthesis (n=24), linked, glucose substituted (rxn10305), EC 2.4.1.52
   24 UDP-glucose + Anteisopentadecanoyllipoteichoic acid (n=24), linked, unsubstituted → 24 UDP + Anteisopentadecanoyllipoteichoic acid (n=24), linked, glucose substituted  (cytosol)

408. isohexadecanoyl-lipoteichoic acid synthesis (n=24), linked, unsubstituted (rxn10297), EC 2.7.8.12
   24 CDPglycerol + Diglucosyl-1,2 diisohexadecanoylglycerol → 24 CMP + Isohexadecanoyllipoteichoic acid (n=24), linked, unsubstituted  (cytosol)

409. isohexadecanoyl-lipoteichoic acid synthesis (n=24), linked, glucose substituted (rxn10306), EC 2.4.1.52
   24 UDP-glucose + Isohexadecanoyllipoteichoic acid (n=24), linked, unsubstituted → 24 UDP + Isohexadecanoyllipoteichoic acid (n=24), linked, glucose substituted  (cytosol)

410. Ferrochelatase (rxn10790)
   Protoporphyrin + Iron(II) mycobactin T ⇌ Heme + 2 H+ + mycobactin T  (cytosol)

411. ferrochelatase (rxn12218)
   Fe2+ + Protoporphyrin ⇌ Heme + 2 H+  (cytosol)

412. Mycobactin Fe transfer (rxn10798)
   Iron(II) mycobactin T ⇌ Fe2+ + mycobactin T  (cytosol)

413. S-Adenosyl-L-methionine:tRNA (uracil-5-)-methyltransferase (rxn11547), EC 2.1.1.35
   S-Adenosyl-L-methionine + tRNA uridine → S-Adenosyl-homocysteine + H+ + tRNA containing thymine  (cytosol)

414. S-Adenosyl-L-methionine:tRNA (guanine-N1-)-methyltransferase (rxn11548), EC 2.1.1.31
   S-Adenosyl-L-methionine + tRNA guanine → S-Adenosyl-homocysteine + H+ + tRNA containing N1-methylguanine  (cytosol)

415. S-Adenosyl-L-methionine:tRNA (guanine-N7-)-methyltransferase (rxn11550), EC 2.1.1.33
   S-Adenosyl-L-methionine + tRNA guanine → S-Adenosyl-homocysteine + tRNA containing N7-methylguanine  (cytosol)

416. S-Adenosyl-L-methionine:tRNA (guanosine-2'-O-)-methyltransferase (rxn11564), EC 2.1.1.34
   S-Adenosyl-L-methionine + tRNA guanine → S-Adenosyl-homocysteine + H+ + tRNA containing 2'-O-methylguanosine  (cytosol)

417. rxn11599, EC 3.5.2.6
   H2O + Penicillin G → H+ + Benzylpenicilloic acid  (cytosol)

418. S-Adenosyl-L-methionine:tRNA (uracil-5-)-methyltransferase (rxn11951), EC 2.1.1.35
   S-Adenosyl-L-methionine + tRNA UpsiC → S-Adenosyl-homocysteine + H+ + tRNA TpsiC  (cytosol)

419. adenine phosphoribosyltransferase (rxn12778), EC 2.4.2.7
   PPi + AICAR ⇌ PRPP + C04051  (cytosol)

420. 3-Hydroxybutyryl-CoA-hydratase (rxn13420)
   H2O + Crotonyl-CoA ⇌ 3-Hydroxybutyryl-CoA  (cytosol)

421. 3-Hydroxybutyryl-CoA-reductase (rxn13421)
   NAD + 3-Hydroxybutyryl-CoA ⇌ NADH + H+ + Acetoacetyl-CoA  (cytosol)

422. ferredoxin-NADP reductase (rxn13705), EC 1.18.1.2
   NADP + H+ + ferrodoxin (reduced form 4:2) ⇌ NADPH + ferrodoxin (oxidized form 4:2)  (cytosol)

423. D-lactate dehydrogenase (rxn13717), EC 1.1.2.4
   D-Lactate + Menaquinone 7 → Pyruvate + mql7  (cytosol)

424. D-lactate dehydrogenase (rxn13718), EC 1.1.2.4
   D-Lactate + methylmenaquinone 7 → Pyruvate + methymenaquinol 7  (cytosol)

425. proline oxidase (rxn13741), EC 1.5.1.2
   L-Proline + Ubiquinone-8 → H+ + 1-Pyrroline-5-carboxylate + Ubiquinol-8  (cytosol)

426. Spermidine dehydrogenase (rxn13906)
   4-Aminobutanal + 1,3-Propanediamine + FADH2 → H2O + FAD + Spermidine  (cytosol)

427. Peptidoglycan subunit synthesis (rxn13936)
   2 Undecaprenyl-diphospho-N-acetylmuramoyl--N-acetylglucosamine-L-ala-D-glu-meso-2-6-diaminopimeloyl-D-ala-D-ala → 2 H+ + 2 Bactoprenyl diphosphate + two linked disacharide pentapeptide murein units (uncrosslinked, middle of chain)  (cytosol)

428. [enzyme]-S-sulfanylcysteine:tRNA-uridine sulfurtransferase(ATP-hydrolysing) (rxn14132), EC 2.8.1.4
   ATP + tRNA uridine + C15812 ⇌ PPi + AMP + C15811 + tRNA containing s2U  (cytosol)

429. 3-sulfolactate:NAD+ oxidoreductase (rxn14302), EC 1.1.1.272
   NADH + H+ + 3-Sulfopyruvate ⇌ NAD + 3-Sulfolactate  (cytosol)